A KEGG organism pathway
Organism: Acanthisitta chloris (rifleman) (Eukaryotes > Animals > Birds > Passeriformes)
The steps and any description are KEGG's general ones. This genome's genes are matched to them by orthology.

Interactions and regulation (reference wiring, genes placed by orthology):
  TRAF5/103808775 [TRAF2] acts indirectly on CHUK/IKBKB (phosphorylation).
  CHUK/IKBKB phosphorylates NFKBIA.
  ITGB3 activates SRC.
  SRC activates SYK.
  SYK activates CARD9.
  103806228 [TLR2]/103811860 [TLR2] activates MYD88.
  MYD88 activates the complex of 103805791 [IRAK4] + TRAF6.
  The complex of 103805791 [IRAK4] + TRAF6 activates CHUK and the complex of TAB1/TAB2 + MAP3K7.
  The complex of TAB1/TAB2 + MAP3K7 activates CHUK/IKBKB.
  CHUK activates IRF7.
  IRF7 induces expression of 103802741 [IFNB].
  NFKB1 induces expression of 103797280 [BIRC2_3] and NFKB1.
  TLR3 activates TICAM1.
  TICAM1 activates the complex of 103805791 [IRAK4] + TRAF6.
  NFKB1 induces expression of IL1B, CCL5, IL6 and IL12A/IL12B.

Genes:
  103808775: TNF receptor-associated factor 2-like [K03173; EC 2.3.2.27]
  TRAF5 (103799235): TNF receptor-associated factor 5 [K09849]
  IKBKB (103798520): inhibitor of nuclear factor kappa-B kinase subunit beta [K07209; EC 2.7.11.10]
  CHUK (103805825): inhibitor of nuclear factor kappa-B kinase subunit alpha [K04467; EC 2.7.11.10]
  NFKBIA (103799024): NF-kappa-B inhibitor alpha [K04734]
  NFKB1 (103807532): nuclear factor NF-kappa-B p105 subunit [K02580]
  103797280: inhibitor of apoptosis protein [K16060]
  NECTIN1 (103807801): nectin-1 [K06081]
  PTPN11 (103804076): tyrosine-protein phosphatase non-receptor type 11 [K07293; EC 3.1.3.48]
  103807112: tyrosine-protein phosphatase non-receptor type 11-like [K07293; EC 3.1.3.48]
  ITGB3 (103806183): integrin beta-3 [K06493]
  SRC (103810691): proto-oncogene tyrosine-protein kinase Src isoform X1 [K05704; EC 2.7.10.2]
  SYK (103799831): tyrosine-protein kinase SYK [K05855; EC 2.7.10.2]
  CARD9 (103804918): caspase recruitment domain-containing protein 9 [K12794]
  103802741: LOW QUALITY PROTEIN: interferon-like [K05415]
  103806228: LOW QUALITY PROTEIN: toll-like receptor 2 type-1 [K10159]
  103811860: toll-like receptor 2 type-2 [K10159]
  MYD88 (103811144): myeloid differentiation primary response protein MyD88 [K04729]
  IRF7 (103807651): interferon regulatory factor 7 [K09447]
  TLR3 (103799936): toll-like receptor 3 [K05401]
  TICAM1 (103810789): TIR domain-containing adapter molecule 1 [K05842]
  103805791: LOW QUALITY PROTEIN: interleukin-1 receptor-associated kinase 4-like [K04733; EC 2.7.11.1]
  TRAF6 (103802335): TNF receptor-associated factor 6 [K03175; EC 2.3.2.27]
  MAP3K7 (103805164): mitogen-activated protein kinase kinase kinase 7 [K04427; EC 2.7.11.25]
  TAB1 (103801279): TGF-beta-activated kinase 1 and MAP3K7-binding protein 1 [K04403]
  TAB2 (103804172): LOW QUALITY PROTEIN: TGF-beta-activated kinase 1 and MAP3K7-binding protein 2 [K04404]
  IL1B (103811428): interleukin-1 beta [K04519]
  CCL5 (103808838): C-C motif chemokine 5 [K12499]
  IL6 (103797180): interleukin-6 [K05405]
  IL12A (103802304): interleukin-12 subunit alpha [K05406]
  IL12B (103806855): interleukin-12 subunit beta [K05425]
  RIGI (103804374): probable ATP-dependent RNA helicase DDX58 [K12646; EC 5.6.2.6]
  IFIH1 (103803442): interferon-induced helicase [K12647; EC 5.6.2.6]

This pathway is Herpes simplex virus 1 infection - Acanthisitta chloris (rifleman).
KEGG pathway achl05168
Class: Human Diseases > Infectious disease: viral
